Organism: Methylacidiphilum infernorum V4. Proteins placed by automatic annotation (unreviewed entries).

Sub-pathway: (S)-malate from fumarate
Step 1 of 1: fumarate hydratase (EC 4.2.1.2). Genes: fumC (Minf_0793, A9QPI3)
  (S)-malate = fumarate + H2O [RHEA:12460]

Sub-pathway: isocitrate from oxaloacetate
Step 1 of 2: citrate synthase (unknown stereospecificity) (EC 2.3.3.16); citrate (Si)-synthase (EC 2.3.3.1); 2-methylcitrate synthase (EC 2.3.3.5). Genes: gltA (Minf_0334, A9QPK2)
  oxaloacetate + acetyl-CoA + H2O = citrate + CoA + H(+) [RHEA:16845]
  propanoyl-CoA + oxaloacetate + H2O = (2S,3S)-2-methylcitrate + CoA + H(+) [RHEA:23780]
Step 2 of 2: aconitate hydratase (EC 4.2.1.3). Genes: acnA (Minf_1027, A9QPH6)
  citrate = D-threo-isocitrate [RHEA:10336]

Sub-pathway: succinate from succinyl-CoA (ligase route)
Step 1 of 1: succinate--CoA ligase (ADP-forming) (EC 6.2.1.5); succinate--CoA ligase (GDP-forming) (EC 6.2.1.4). Genes: sucD (Minf_1046, A9QPH1), sucC (A9QPH2)
  succinate + ATP + CoA = succinyl-CoA + ADP + phosphate [RHEA:17661]
  GTP + succinate + CoA = succinyl-CoA + GDP + phosphate [RHEA:22120]

Pathway: tricarboxylic acid cycle (carbohydrate metabolism) in Methylacidiphilum infernorum V4.
